Adenosylcobalamin biosynthesis in Actinoalloteichus hoggarensis

Class: Cofactor biosynthesis. Proteins placed by automatic annotation (unreviewed entries).

Sub-pathway: adenosylcobalamin from cob(II)yrinate a,c-diamide
Step 2 of 7: corrinoid adenosyltransferase (EC 2.5.1.17). Genes: AHOG_06810 (A0A221VZR6)
  2 cob(II)yrinate a,c diamide + reduced [electron-transfer flavoprotein] + 2 ATP = 2 adenosylcob(III)yrinate a,c-diamide + 2 triphosphate + oxidized [electron-transfer flavoprotein] + 3 H(+) [RHEA:11528]
  2 cob(II)alamin + reduced [electron-transfer flavoprotein] + 2 ATP = 2 adenosylcob(III)alamin + 2 triphosphate + oxidized [electron-transfer flavoprotein] + 3 H(+) [RHEA:28671]
Step 5 of 7: adenosylcobinamide-phosphate guanylyltransferase (EC 2.7.7.62); adenosylcobinamide kinase (EC 2.7.1.156). Genes: cobU (AHOG_22960, A0A221W8I1)
  adenosylcob(III)inamide phosphate + GTP + H(+) = adenosylcob(III)inamide-GDP + diphosphate [RHEA:22712]
  adenosylcob(III)inamide + ATP = adenosylcob(III)inamide phosphate + ADP + H(+) [RHEA:15769]
  adenosylcob(III)inamide + GTP = adenosylcob(III)inamide phosphate + GDP + H(+) [RHEA:15765]
Step 7 of 7: adenosylcobinamide-GDP ribazoletransferase (EC 2.7.8.26). Genes: cobS (AHOG_22970, A0A221WA64)
  alpha-ribazole 5'-phosphate + adenosylcob(III)inamide-GDP = adenosylcob(III)alamin 5'-phosphate + GMP + H(+) [RHEA:23560]
  alpha-ribazole + adenosylcob(III)inamide-GDP = adenosylcob(III)alamin + GMP + H(+) [RHEA:16049]

Not placed at a step:
Other members. Genes: cobQ (AHOG_08515, A0A221W0S3), cobM (AHOG_08610, A0A221W0S4), cobD (AHOG_23225, A0A221W976)
